Pathway: Streptomycin biosynthesis - Pleurocapsa sp. PCC 7327
KEGG pathway plp00521
Organism: Pleurocapsa sp. PCC 7327 (Prokaryotes > Bacteria > Cyanobacteriota > Pleurocapsa)
Genes are placed on KEGG's reference pathway by orthology. The organism may not use every step.
Class: Metabolism > Biosynthesis of other secondary metabolites

dTDP-L-Rha biosynthesis, Glc-1P => dTDP-L-Rha (module M00793, complete in this genome)
(1) D-Glucose 1-phosphate => dTDP-glucose. dTTP + D-Glucose 1-phosphate <=> Diphosphate + dTDP-glucose (R02328, EC 2.7.7.24). Catalysed by glucose-1-phosphate thymidylyltransferase: Ple7327_2028.
(2) dTDP-glucose => dTDP-4-oxo-6-deoxy-D-glucose. dTDP-glucose <=> dTDP-4-oxo-6-deoxy-D-glucose + H2O (R06513, EC 4.2.1.46). Catalysed by dTDP-glucose 4,6-dehydratase: Ple7327_2030.
(3) dTDP-4-oxo-6-deoxy-D-glucose <=> dTDP-4-dehydro-beta-L-rhamnose (R06514, EC 5.1.3.13). Catalysed by dTDP-4-dehydrorhamnose 3,5-epimerase: Ple7327_2025.
(4) dTDP-4-dehydro-beta-L-rhamnose => dTDP-L-rhamnose. dTDP-L-rhamnose + NADP+ <=> dTDP-4-dehydro-beta-L-rhamnose + NADPH + H+ (R02777, EC 1.1.1.133). Catalysed by dTDP-4-dehydrorhamnose reductase: Ple7327_2026, Ple7327_1124.

Further reactions
D-Glucose 1-phosphate <=> D-Glucose 6-phosphate (R08639, EC 5.4.2.2). Catalysed by phosphoglucomutase: Ple7327_0180.
1D-myo-Inositol 3-phosphate => myo-Inositol. 1D-myo-Inositol 3-phosphate + H2O <=> myo-Inositol + Orthophosphate (R01187, EC 3.1.3.25). Catalysed by myo-inositol-1(or 4)-monophosphatase: Ple7327_2962, Ple7327_4296.
D-Glucose => D-Glucose 6-phosphate. ATP + D-Glucose <=> ADP + D-Glucose 6-phosphate (R00299, EC 2.7.1.2). Catalysed by glucokinase: Ple7327_2450; glucokinase: Ple7327_4670.

Modules complete in this genome
dTDP-L-Rha biosynthesis, Glc-1P => dTDP-L-Rha (M00793)
